Protein biosynthesis > ribosome biogenesis > large ribosomal subunit (LSU) > LSU processome > pre-60S ribosomal subunit nuclear export > export factor (MRT4)
Acer truncatum, MapMan bin assignment (PLAZA 5.0)

Identifier: 17.1.2.2.2.6
Parent bin: Protein biosynthesis > ribosome biogenesis > large ribosomal subunit (LSU) > LSU processome > pre-60S ribosomal subunit nuclear export

Genes assigned to this bin (2):
- Atru.chr6.1030
- Atru.chr6.1079
